A KEGG organism pathway
Organism: Cryptosporidium parvum (Eukaryotes > Protists > Alveolates > Apicomplexans)
Projected from a reference pathway through KEGG orthologs, so not all of it need apply to this organism.

Reactions:
  UDP-alpha-D-galactose <=> UDP-glucose. UDP-glucose <=> UDP-alpha-D-galactose (R00291, EC 5.1.3.2). Catalysed by UDP-glucose 4-epimerase: cgd4_2600.
  alpha-D-Galactose 1-phosphate <=> UDP-alpha-D-galactose. UTP + alpha-D-Galactose 1-phosphate <=> Diphosphate + UDP-alpha-D-galactose (R00502, EC 2.7.7.64). Catalysed by UDP-sugar pyrophosphorylase: cgd7_1830.
  alpha-D-Glucose <=> alpha-D-Glucose 6-phosphate. ATP + alpha-D-Glucose <=> ADP + alpha-D-Glucose 6-phosphate (R01786, EC 2.7.1.1). Catalysed by hexokinase: cgd6_3800.
  Sucrose => D-Glucose + D-Fructose. Sucrose + H2O <=> D-Fructose + D-Glucose (R00801, EC 3.2.1.20). Catalysed by neutral alpha-glucosidase C: cgd8_1420.
  D-Glucose 1-phosphate <=> UDP-glucose. UTP + D-Glucose 1-phosphate <=> Diphosphate + UDP-glucose (R00289, EC 2.7.7.64). Catalysed by UDP-sugar pyrophosphorylase: cgd7_1830.
  D-Glucose 1-phosphate <=> alpha-D-Glucose 6-phosphate (R00959, EC 5.4.2.2). Catalysed by phosphoglucomutase: cgd2_3260, cgd2_3270.

Compounds on the reference map, across all species:
UDP-glucose; D-Glucose; UDP-alpha-D-galactose; D-Fructose 6-phosphate; Sucrose; D-Fructose; D-Glucose 1-phosphate; Glycerone phosphate; Glycerol; D-Glyceraldehyde 3-phosphate; D-Galactose; myo-Inositol; D-Mannose; Lactose; alpha-D-Glucose; alpha-D-Galactose 1-phosphate; Raffinose; D-Glyceraldehyde; alpha-D-Glucose 6-phosphate; D-Sorbitol; D-Tagatose; D-Galactonate; alpha-D-Galactose; D-Tagatose 6-phosphate; D-Galactose 6-phosphate; N-Acetyl-D-galactosamine; 2-Dehydro-3-deoxy-D-galactonate; alpha-D-Galactosyl-(1->3)-1D-myo-inositol; 2-Dehydro-3-deoxy-6-phospho-D-galactonate; Stachyose; Galactitol; D-Galactosamine; D-Galactono-1,5-lactone; D-Galactono-1,4-lactone; UDP-alpha-D-galactofuranose; D-Tagatose 1,6-bisphosphate; Lactose 6'-phosphate; Melibiitol; Epimelibiose; 3-beta-D-Galactosyl-sn-glycerol; Melibiose; D-Gal alpha 1->6D-Gal alpha 1->6D-Glucose; Galactan; Galactitol 1-phosphate; N-Acetyl-D-galactosamine 6-phosphate; D-Galactosamine 6-phosphate

The pathway described above: Galactose metabolism - Cryptosporidium parvum
KEGG pathway cpv00052
Class: Metabolism > Carbohydrate metabolism

Related pathways:
  Glycolysis / Gluconeogenesis; Pentose phosphate pathway; Pentose and glucuronate interconversions; Fructose and mannose metabolism; Amino sugar and nucleotide sugar metabolism
